Tetrahydrofolate biosynthesis in Streptomyces clavuligerus

Class: Cofactor biosynthesis. Proteins placed by automatic annotation (unreviewed entries).

Sub-pathway: 2-amino-4-hydroxy-6-hydroxymethyl-7,8-dihydropteridine diphosphate from 7,8-dihydroneopterin triphosphate
Step 3 of 4: dihydroneopterin aldolase (EC 4.1.2.25). Genes: folX (SCLAV_2409, E2Q8J4)
  7,8-dihydroneopterin = 6-hydroxymethyl-7,8-dihydropterin + glycolaldehyde [RHEA:10540]
Step 4 of 4: 2-amino-4-hydroxy-6-hydroxymethyldihydropteridine diphosphokinase (EC 2.7.6.3). Genes: folK (SCLAV_2410, B5GPB5)
  6-hydroxymethyl-7,8-dihydropterin + ATP = (7,8-dihydropterin-6-yl)methyl diphosphate + AMP + H(+) [RHEA:11412]

Sub-pathway: 7,8-dihydrofolate from 2-amino-4-hydroxy-6-hydroxymethyl-7,8-dihydropteridine diphosphate and 4-aminobenzoate
Step 1 of 2: dihydropteroate synthase (EC 2.5.1.15). Genes: SCLAV_2407 (B5GPB3)
  (7,8-dihydropterin-6-yl)methyl diphosphate + 4-aminobenzoate = 7,8-dihydropteroate + diphosphate [RHEA:19949]

Not placed at a step:
Other members. Genes: SCLAV_3999 (E2Q4R4)
